phaeogem Laminaria digitata MALE: L-rhamnose degradation I
Organism: Laminaria digitata
3 reactions and 3 genes.

1. L-Rhamnose ketol-isomerase (RHAMNISOM-RXN)
   β-L-rhamnopyranose <=> keto-L-rhamnulose  (cytosol)
   Genes: (L_digitata_M_contig66400_1_1) or (L_digitata_M_contig99057_1_1)

2. RXN-15356
   keto-L-rhamnulose => L-rhamnulofuranose  (cytosol)

3. ATP:L-rhamnulose 1-phosphotransferase (RHAMNULOKIN-RXN)
   L-rhamnulofuranose + ATP => H+ + L-rhamnulose 1-phosphate + ADP  (cytosol)
   Genes: (L_digitata_M_contig66400_1_1) or (L_digitata_M_contig123328_1_1) or (L_digitata_M_contig99057_1_1)